EMBL GEMs Rhizobium oryziradicis N19: Glyoxylate and dicarboxylate metabolism
Organism: Rhizobium oryziradicis N19
3 reactions and 7 genes.
The model file names no subsystems; reactions are grouped by the subsystem or pathway that their identifiers have in BiGG, VMH, KEGG or MetaCyc, so a group may be only a fragment of its pathway.

reaction | equation | compartment | EC | gene rule | PMID
GLYCTO1: Glycolate oxidase | Glycolate + O2 => Glyoxylate + Hydrogen peroxide | cytosol | 1.1.3.15 | WP_075638311.1 or (WP_075638228.1 and WP_075638229.1 and WP_075638385.1) | -
GLXO1: Glyoxylate oxidase | Glyoxylate + H2O + NAD+ => 2 H+ + NADH + Oxalate | cytosol | - | WP_075639882.1 or WP_075641720.1 | -
GLYO1: Glycine oxidase | Glycine + H2O + O2 => Glyoxylate + Hydrogen peroxide + Ammonium | cytosol | 1.4.3.19, 1.4.3.3 | WP_075638177.1 | -

Genes: WP_075639882.1, WP_075641720.1, WP_075638311.1, WP_075638228.1, WP_075638229.1, WP_075638385.1, WP_075638177.1